# Lysine biosynthesis - Epilithonimonas vandammei
KEGG pathway eva00300
Organism: Epilithonimonas vandammei (Prokaryotes > Bacteria > Bacteroidota > Epilithonimonas)
Derived from the reference map by orthology, which does not show that the pathway is active here.
Only part of this genome's gene assignments is listed here.
Class: Metabolism > Amino acid metabolism

Lysine biosynthesis, DAP dehydrogenase pathway, aspartate => lysine (module M00526, partly present):
1. L-Aspartate => 4-Phospho-L-aspartate. Reaction R00480.
2. 4-Phospho-L-aspartate => L-Aspartate 4-semialdehyde. Reaction R02291.
3. L-Aspartate 4-semialdehyde => (2S,4S)-4-Hydroxy-2,3,4,5-tetrahydrodipicolinate. L-Aspartate 4-semialdehyde + Pyruvate <=> (2S,4S)-4-Hydroxy-2,3,4,5-tetrahydrodipicolinate + H2O (R10147, EC 4.3.3.7). Catalysed by 4-hydroxy-tetrahydrodipicolinate synthase: EIB75_13565.
4. (2S,4S)-4-Hydroxy-2,3,4,5-tetrahydrodipicolinate => 2,3,4,5-Tetrahydrodipicolinate. 2,3,4,5-Tetrahydrodipicolinate + NAD+ + H2O <=> (2S,4S)-4-Hydroxy-2,3,4,5-tetrahydrodipicolinate + NADH + H+ (R04198, EC 1.17.1.8). Catalysed by 4-hydroxy-tetrahydrodipicolinate reductase: dapB (EIB75_03685), dapB (EIB75_12245). Alternatively: 2,3,4,5-Tetrahydrodipicolinate + NADP+ + H2O <=> (2S,4S)-4-Hydroxy-2,3,4,5-tetrahydrodipicolinate + NADPH + H+ (R04199, EC 1.17.1.8). Catalysed by 4-hydroxy-tetrahydrodipicolinate reductase: dapB.
5. 2,3,4,5-Tetrahydrodipicolinate => L-2-Amino-6-oxoheptanedioate. L-2-Amino-6-oxoheptanedioate <=> 2,3,4,5-Tetrahydrodipicolinate + H2O (R04336). Non-enzymatic.
6. L-2-Amino-6-oxoheptanedioate <=> meso-2,6-Diaminoheptanedioate. Reaction R02755.
7. meso-2,6-Diaminoheptanedioate => L-Lysine. meso-2,6-Diaminoheptanedioate <=> L-Lysine + CO2 (R00451, EC 4.1.1.20). Catalysed by diaminopimelate decarboxylase: lysA (EIB75_11185).

Further reactions:
- N-Succinyl-2-L-amino-6-oxoheptanedioate <=> N-Succinyl-LL-2,6-diaminoheptanedioate. N-Succinyl-LL-2,6-diaminoheptanedioate + 2-Oxoglutarate <=> N-Succinyl-2-L-amino-6-oxoheptanedioate + L-Glutamate (R04475, EC 2.6.1.17). Catalysed by acetylornithine/N-succinyldiaminopimelate aminotransferase: EIB75_15765.
- UDP-N-acetylmuramoyl-L-alanyl-gamma-D-glutamyl-meso-2,6-diaminopimelate => UDP-N-acetylmuramoyl-L-alanyl-D-glutamyl-6-carboxy-L-lysyl-D-alanyl-D-alanine. ATP + UDP-N-acetylmuramoyl-L-alanyl-gamma-D-glutamyl-meso-2,6-diaminopimelate + D-Alanyl-D-alanine <=> ADP + Orthophosphate + UDP-N-acetylmuramoyl-L-alanyl-D-glutamyl-6-carboxy-L-lysyl-D-alanyl-D-alanine (R04617, EC 6.3.2.10). Catalysed by UDP-N-acetylmuramoyl-tripeptide--D-alanyl-D-alanine ligase: murF (EIB75_15640).
